L-tyrosine biosynthesis in Cryobacterium cheniae

Class: Amino-acid biosynthesis. Proteins placed by automatic annotation (unreviewed entries).

Sub-pathway: (4-hydroxyphenyl)pyruvate from prephenate (NAD(+) route)
Step 1 of 1: prephenate dehydrogenase (EC 1.3.1.12). Genes: E3T23_14725 (A0A4R8XII6)
  prephenate + NAD(+) = 3-(4-hydroxyphenyl)pyruvate + CO2 + NADH [RHEA:13869]
